Pathway: Aminoacyl-tRNA biosynthesis - Ancylobacter pratisalsi
KEGG pathway apra00970
Organism: Ancylobacter pratisalsi (Prokaryotes > Bacteria > Alphaproteobacteria > Ancylobacter)
Projected from a reference pathway through KEGG orthologs, so not all of it need apply to this organism.
Class: Genetic Information Processing > Translation

Reactions:
L-Asparaginyl-tRNA(Asn) => L-Aspartyl-tRNA(Asn). L-Asparaginyl-tRNA(Asn) + L-Glutamate + Orthophosphate + ADP <=> L-Aspartyl-tRNA(Asn) + L-Glutamine + ATP + H2O (R04212, EC 6.3.5.6). Catalysed by aspartyl-tRNA(Asn)/glutamyl-tRNA(Gln) amidotransferase subunit A: gatA (G3A50_00230), G3A50_10820, G3A50_21110; aspartyl-tRNA(Asn)/glutamyl-tRNA(Gln) amidotransferase subunit B: gatB (G3A50_00210); aspartyl-tRNA(Asn)/glutamyl-tRNA(Gln) amidotransferase subunit C: gatC (G3A50_00235).
Glutaminyl-tRNA => L-Glutamyl-tRNA(Gln). Glutaminyl-tRNA + L-Glutamate + Orthophosphate + ADP <=> L-Glutamyl-tRNA(Gln) + L-Glutamine + ATP + H2O (R03905, EC 6.3.5.7). Catalysed by aspartyl-tRNA(Asn)/glutamyl-tRNA(Gln) amidotransferase subunit A: gatA, G3A50_10820, G3A50_21110; aspartyl-tRNA(Asn)/glutamyl-tRNA(Gln) amidotransferase subunit B: gatB; aspartyl-tRNA(Asn)/glutamyl-tRNA(Gln) amidotransferase subunit C: gatC.
L-Glutamate => L-Glutamyl-tRNA(Glu). tRNA(Glu) + L-Glutamate + ATP <=> L-Glutamyl-tRNA(Glu) + Diphosphate + AMP (R05578, EC 6.1.1.17). Catalysed by glutamyl-tRNA synthetase: G3A50_03345, G3A50_19715.

Other genes on the map:
G3A50_07715: tRNA-Ala [K14218]
G3A50_09850: tRNA-Ala [K14218]
G3A50_14810: tRNA-Ala [K14218]
G3A50_15135: tRNA-Ala [K14218]
G3A50_08160: tRNA-Arg [K14219]
G3A50_11020: tRNA-Arg [K14219]
G3A50_14570: tRNA-Arg [K14219]
G3A50_17600: tRNA-Arg [K14219]
G3A50_21045: tRNA-Arg [K14219]
G3A50_19310: tRNA-Asn [K14220]
G3A50_19515: tRNA-Asp [K14221]
G3A50_19320: tRNA-Cys [K14222]
G3A50_04085: tRNA-Gln [K14223]
G3A50_08645: tRNA-Gln [K14223]
G3A50_05230: tRNA-Glu [K14224]
G3A50_21075: tRNA-Glu [K14224]
G3A50_00735: tRNA-Gly [K14225]
G3A50_11295: tRNA-Gly [K14225]
G3A50_15510: tRNA-Gly [K14225]
G3A50_16045: tRNA-His [K14226]
G3A50_07720: tRNA-Ile [K14227]
G3A50_15130: tRNA-Ile [K14227]
G3A50_00465: tRNA-Leu [K14228]
G3A50_10240: tRNA-Leu [K14228]
G3A50_10920: tRNA-Leu [K14228]
G3A50_18355: tRNA-Leu [K14228]
G3A50_18945: tRNA-Leu [K14228]
G3A50_17990: tRNA-Lys [K14229]
G3A50_20680: tRNA-Lys [K14229]
G3A50_02050: tRNA-Ile [K14230]
G3A50_03165: tRNA-Met [K14230]
G3A50_15170: tRNA-Met [K14230]
G3A50_12940: tRNA-Phe [K14231]
G3A50_08640: tRNA-Pro [K14232]
G3A50_20760: tRNA-Pro [K14232]
G3A50_21055: tRNA-Pro [K14232]
G3A50_00185: tRNA-Ser [K14233]
G3A50_11925: tRNA-Ser [K14233]
G3A50_14205: tRNA-Ser [K14233]
G3A50_20455: tRNA-Ser [K14233]
G3A50_00770: tRNA-Thr [K14234]
G3A50_10230: tRNA-Thr [K14234]
G3A50_12895: tRNA-Thr [K14234]
G3A50_00715: tRNA-Trp [K14235]
G3A50_00740: tRNA-Tyr [K14236]
G3A50_03405: tRNA-Val [K14237]
G3A50_05305: tRNA-Val [K14237]
G3A50_18385: tRNA-Val [K14237]
G3A50_06980: tRNA-Sec [K14238]
